MapMan bin: Protein modification > S-nitrosylation > S-nitrosoglutathione reductase (GSNOR)
Species: Oryza sativa ssp. indica
Database: MapMan bin assignment (PLAZA 5.0)
Identifier: 18.7.1
Parent bin: Protein modification > S-nitrosylation

Genes assigned to this bin (1):
- OsR498G0205002300.01
